LPS core biosynthesis in Candidatus Propionivibrio aalborgensis

Class: Bacterial outer membrane biogenesis. Proteins placed by automatic annotation (unreviewed entries).

Member: lipid IVA 3-deoxy-D-manno-octulosonic acid transferase (EC 2.4.99.12). Genes: waaA (PROAA_330026, A0A1A8XZT6)
  lipid IVA (E. coli) + CMP-3-deoxy-beta-D-manno-octulosonate = alpha-Kdo-(2->6)-lipid IVA (E. coli) + CMP + H(+) [RHEA:28066]
Other members. Genes: waaP (PROAA_2960005, A0A1A8XV62)
